Clusters of the STRING functional association network
Organism: Citrus sinensis
Each line gives the genes, then the name.

A0A067DB63, A0A067DIW8, A0A067DKX4, A0A067FLY4, A0A067H3F8 -> Mixed, incl. High-affinity nitrate transporter, and Tapetum determinant 1
A0A067CZ94, A0A067D2E1, A0A067DRM0, A0A067DRQ7, A0A067EVT2, A0A067F9P7, A0A067G8U3, A0A067GFE8, A0A067GJS4, A0A067GMB1, A0A067GMP4, A0A067GT35 -> Mostly uncharacterized, incl. Ndr family, and Plant protein of unknown function (DUF868)
A0A067CZ94, A0A067DRQ7, A0A067EVT2, A0A067G8U3, A0A067GMB1 -> Mixed, incl. Ndr family, and Plant protein of unknown function (DUF868)
A0A067CZ25, A0A067D413, A0A067DEH7, A0A067DEY9, A0A067DL85, A0A067DMN3, A0A067DNM6, A0A067DQU6, A0A067DRB0, A0A067DRF8, A0A067DUK7, A0A067DUS4, A0A067DVD7, A0A067DXH9, A0A067E0I7, A0A067E171, A0A067E2H6, A0A067E4I8, A0A067E8P0, A0A067E8Z5, A0A067EBD3, A0A067EC34, A0A067EEF8, A0A067EJ64, A0A067EU36, A0A067EV32, A0A067F152, A0A067F2X3, A0A067F6M7, A0A067F7P7, A0A067F824, A0A067F8E4, A0A067FC95, A0A067FDM7, A0A067FG31, A0A067FIN3, A0A067FIT8, A0A067FKC9, A0A067FNX0, A0A067FTZ5, A0A067FZA3, A0A067G432, A0A067G5B5, A0A067G5V6, A0A067GIM3, A0A067GKJ9, A0A067GM92, A0A067GQ41, A0A067GR36, A0A067GSR9, A0A067GUW6, A0A067GZD6, A0A067H1I9, A0A067H5F1, A0A067H5M0, A0A067H5T2, A0A067H5X2, A0A067HG79 -> Spliceosomal snRNP complex, and U12 snRNA binding
A0A067CZI9, A0A067CZR5, A0A067DAG1, A0A067DCP1, A0A067DGL9, A0A067DHJ2, A0A067DII1, A0A067DK76, A0A067DN80, A0A067DND5, A0A067DUU0, A0A067DVX2, A0A067DZG6, A0A067E2D9, A0A067E6W9, A0A067ET59, A0A067F473, A0A067FH86, A0A067FHD0, A0A067FKS2, A0A067FU22, A0A067FZT6, A0A067G114, A0A067G5N8, A0A067GHS0, A0A067GI81, A0A067GNC4 -> Mostly uncharacterized, incl. Transcriptional repressor, ovate, and Alpha-Amylase Inhibitors (AAI), Lipid Transfer (LT) and Seed Storage (SS) Protein
A0A067CZR5, A0A067DII1, A0A067DN80, A0A067DUU0, A0A067E2D9, A0A067E6W9, A0A067ET59, A0A067F473, A0A067FH86, A0A067FKS2, A0A067FU22, A0A067FZT6, A0A067G5N8, A0A067GHS0 -> Mixed, incl. Transcriptional repressor, ovate, and Alpha-Amylase Inhibitors (AAI), Lipid Transfer (LT) and Seed Storage (SS) Protein
A0A067DII1, A0A067DN80, A0A067DUU0, A0A067E6W9, A0A067ET59, A0A067FZT6, A0A067G5N8 -> Mixed, incl. Transcriptional repressor, ovate, and RPM1-interacting protein 4/NOI4
A0A067CZ25, A0A067DNM6, A0A067DQU6, A0A067DUK7, A0A067DUS4, A0A067DVD7, A0A067DXH9, A0A067E4I8, A0A067E8Z5, A0A067EBD3, A0A067EJ64, A0A067EU36, A0A067EV32, A0A067F2X3, A0A067F7P7, A0A067F8E4, A0A067FC95, A0A067FDM7, A0A067FG31, A0A067FIT8, A0A067FKC9, A0A067FTZ5, A0A067FZA3, A0A067G432, A0A067G5B5, A0A067G5V6, A0A067GIM3, A0A067GKJ9, A0A067GM92, A0A067GQ41, A0A067GZD6, A0A067H1I9, A0A067H5F1, A0A067H5M0, A0A067H5T2, A0A067H5X2, A0A067HG79 -> U2 snRNP, and U12 snRNA binding
A0A067CZI9, A0A067DAG1, A0A067DCP1, A0A067DGL9, A0A067DHJ2, A0A067DK76, A0A067DND5, A0A067DZG6, A0A067FHD0, A0A067G114, A0A067GI81, A0A067GNC4 -> Mostly uncharacterized, incl. GAGA binding protein-like family, and CASP-like protein 5
A0A067CZI9, A0A067DGL9, A0A067DK76, A0A067DZG6, A0A067G114 -> Mixed, incl. CASP-like protein 5, and Phloem protein 2
A0A067DAG1, A0A067DCP1, A0A067DND5, A0A067FHD0, A0A067GI81, A0A067GNC4 -> Mixed, incl. Early nodulin-like protein domain, and BTB/POZ domain-containing protein
A0A067CZ98, A0A067D0H2, A0A067DBH9, A0A067DBI2, A0A067DUP4, A0A067DWQ6, A0A067DYW9, A0A067E676, A0A067EAF8, A0A067EHF0, A0A067EN35, A0A067ENU4, A0A067EVB6, A0A067EZV0, A0A067FJE2, A0A067FQG4, A0A067FV89, A0A067G4D9, A0A067G8Z8, A0A067GBE4, A0A067GFD0, A0A067GHL5, A0A067GX37 -> Mostly uncharacterized, incl. DESIGUAL/Modifying wall lignin-1/2, and Dirigent-like protein
A0A067CZ98, A0A067D0H2, A0A067DBH9, A0A067DBI2, A0A067DUP4, A0A067DYW9, A0A067E676, A0A067EAF8, A0A067EHF0, A0A067EN35, A0A067ENU4, A0A067EVB6, A0A067EZV0, A0A067FJE2, A0A067FQG4, A0A067FV89, A0A067GFD0, A0A067GX37 -> Mostly uncharacterized, incl. Dirigent-like protein, and Molecular chaperone regulator BAG
A0A067CZ98, A0A067D0H2, A0A067DBH9, A0A067DUP4, A0A067E676, A0A067EHF0, A0A067EVB6, A0A067FJE2, A0A067FQG4, A0A067FV89, A0A067GFD0 -> Mostly uncharacterized, incl. Molecular chaperone regulator BAG, and DESIGUAL/Modifying wall lignin-1/2
A0A067DBH9, A0A067DUP4, A0A067EVB6, A0A067FQG4, A0A067FV89 -> Mixed, incl. Adaptor protein Cbl, N-terminal domain superfamily, and Auxin responsive protein
A0A067DQU6, A0A067DUK7, A0A067DUS4, A0A067DXH9, A0A067E4I8, A0A067E8Z5, A0A067EBD3, A0A067EJ64, A0A067EU36, A0A067EV32, A0A067F2X3, A0A067F7P7, A0A067F8E4, A0A067FC95, A0A067FDM7, A0A067FG31, A0A067FKC9, A0A067FTZ5, A0A067FZA3, A0A067G432, A0A067G5B5, A0A067G5V6, A0A067GIM3, A0A067GKJ9, A0A067GM92, A0A067GQ41, A0A067GZD6, A0A067H1I9, A0A067H5F1, A0A067H5M0, A0A067H5X2, A0A067HG79 -> U2 snRNP, and Matrin/U1-C, C2H2-type zinc finger
A0A067CZ98, A0A067E676, A0A067EHF0, A0A067FJE2, A0A067GFD0 -> Mixed, incl. Molecular chaperone regulator BAG, and DESIGUAL/Modifying wall lignin-1/2
A0A067DBI2, A0A067EAF8, A0A067EN35, A0A067ENU4, A0A067EZV0 -> Mixed, incl. Adenylate kinase activity, and Mitochondrial outer membrane
A0A067DWQ6, A0A067G4D9, A0A067G8Z8, A0A067GBE4, A0A067GHL5 -> Mixed, incl. Protein of unknown function (DUF679), and Protein of unknown function (DUF1218)
A0A067DD65, A0A067DI18, A0A067DNK4, A0A067E9W2, A0A067EBD1, A0A067EWM0, A0A067F114, A0A067G5E9, A0A067G7G6, A0A067GV23 -> Mixed, incl. GAGA binding protein-like family, and GRAS domain family
A0A067DD65, A0A067DI18, A0A067EBD1, A0A067F114, A0A067G5E9 -> Mixed, incl. GRAS domain family, and S-locus receptor kinase, C-terminal
A0A067DQU6, A0A067DUS4, A0A067DXH9, A0A067E4I8, A0A067E8Z5, A0A067EBD3, A0A067EU36, A0A067EV32, A0A067F2X3, A0A067F8E4, A0A067FC95, A0A067FDM7, A0A067FG31, A0A067FKC9, A0A067FTZ5, A0A067FZA3, A0A067G432, A0A067G5B5, A0A067G5V6, A0A067GIM3, A0A067GKJ9, A0A067GM92, A0A067GQ41, A0A067GZD6, A0A067H5F1, A0A067H5X2, A0A067HG79 -> U2 snRNP, and Matrin/U1-C, C2H2-type zinc finger
A0A067DNK4, A0A067E9W2, A0A067EWM0, A0A067G7G6, A0A067GV23 -> Mixed, incl. GAGA binding protein-like family, and Pyrimidine salvage
A0A067DBP5, A0A067DKQ3, A0A067DM08, A0A067DPS0, A0A067DZC9, A0A067F6K3, A0A067FEE4, A0A067G7G3, A0A067GTL8, A0A067HH25 -> Mixed, incl. Sialyltransferase-like protein 1/5, and Cell wall beta-glucan biosynthetic process
A0A067DBP5, A0A067DM08, A0A067DZC9, A0A067F6K3, A0A067FEE4 -> Mixed, incl. Cell wall beta-glucan biosynthetic process, and Uncharacterized membrane protein At1g16860-like
A0A067DQU6, A0A067DUS4, A0A067DXH9, A0A067E4I8, A0A067EBD3, A0A067EU36, A0A067EV32, A0A067F2X3, A0A067F8E4, A0A067FC95, A0A067FTZ5, A0A067FZA3, A0A067G432, A0A067G5B5, A0A067G5V6, A0A067GKJ9, A0A067GM92, A0A067GQ41, A0A067GZD6, A0A067H5F1, A0A067H5X2 -> U2 snRNP
A0A067DYQ7, A0A067E239, A0A067EEC4, A0A067FYA3, A0A067GEP9, A0A067GUE9 -> Mixed, incl. KAT8 regulatory NSL complex subunit 2, and Meristem initiation
A0A067DXH9, A0A067F8E4, A0A067FC95, A0A067FTZ5, A0A067FZA3, A0A067G432, A0A067GQ41, A0A067GZD6, A0A067H5F1, A0A067H5X2 -> U4 snRNP, and Small nuclear ribonucleoprotein Sm D2
A0A067DAH2, A0A067DJ14, A0A067DV85, A0A067FHA7, A0A067G658 -> Mixed, incl. C1 domain, and Auxin responsive protein
A0A067F8E4, A0A067FZA3, A0A067GQ41, A0A067GZD6, A0A067H5F1 -> U4 snRNP
A0A067DSY0, A0A067E2Q1, A0A067E402, A0A067E6T1, A0A067FB08, A0A067FQC8, A0A067FUZ2, A0A067G7U3, A0A067GDM8, A0A067GYZ2, A0A067H4R1, A0A067H9M5 -> Mixed, incl. Flowering-promoting factor 1, and Formation of anatomical boundary
A0A067E402, A0A067G7U3, A0A067GDM8, A0A067GYZ2, A0A067H9M5 -> Mixed, incl. Flowering-promoting factor 1, and Epidermal patterning factor proteins
A0A067D246, A0A067D8U0, A0A067DC16, A0A067DFW7, A0A067E0M9, A0A067E4V6, A0A067E945, A0A067E9G7, A0A067EAK7, A0A067EFG1, A0A067ESX4, A0A067F642, A0A067FC10, A0A067FH07, A0A067FJY2, A0A067FNX2, A0A067FQG7, A0A067FR79, A0A067FRD1, A0A067G0Q2, A0A067G7E4, A0A067G9Y3, A0A067GFT5, A0A067GHU3, A0A067GNK0, A0A067GTN4, A0A067GW49, A0A067GYK8, A0A067H771 -> Mostly uncharacterized, incl. Alpha-Amylase Inhibitors (AAI), Lipid Transfer (LT) and Seed Storage (SS) Protein, and AUX/IAA protein
A0A067D246, A0A067D8U0, A0A067DFW7, A0A067E4V6, A0A067EAK7, A0A067EFG1, A0A067ESX4, A0A067F642, A0A067FC10, A0A067FH07, A0A067FJY2, A0A067FQG7, A0A067FR79, A0A067FRD1, A0A067G0Q2, A0A067G7E4, A0A067GFT5, A0A067GHU3, A0A067GNK0, A0A067GW49, A0A067GYK8 -> Mostly uncharacterized, incl. Alpha-Amylase Inhibitors (AAI), Lipid Transfer (LT) and Seed Storage (SS) Protein, and AUX/IAA protein
A0A067D8U0, A0A067DFW7, A0A067E4V6, A0A067EFG1, A0A067ESX4, A0A067F642, A0A067FC10, A0A067FRD1, A0A067G0Q2, A0A067GFT5, A0A067GHU3, A0A067GW49, A0A067GYK8 -> Mostly uncharacterized, incl. Protein BRANCHLESS TRICHOME-like, and Transcriptional repressor, ovate
A0A067EFG1, A0A067ESX4, A0A067F642, A0A067FC10, A0A067FRD1, A0A067GHU3, A0A067GW49 -> Mixed, incl. Protein BRANCHLESS TRICHOME-like, and Transcriptional repressor, ovate
A0A067D246, A0A067EAK7, A0A067FH07, A0A067FJY2, A0A067FQG7, A0A067FR79, A0A067G7E4, A0A067GNK0 -> Mixed, incl. Protein of unknown function DUF1677, plant, and Positive chemotaxis
A0A067DC16, A0A067E0M9, A0A067E9G7, A0A067FNX2, A0A067G9Y3, A0A067H771 -> Mixed, incl. Protein WAVE-DAMPENED 2-like, and Protein of unknown function DUF1191
A0A067D9C9, A0A067DDF3, A0A067DDU4, A0A067DF28, A0A067DF58, A0A067DGB7, A0A067DGN2, A0A067DHB7, A0A067DI75, A0A067DID8, A0A067DIG4, A0A067DMZ1, A0A067DN61, A0A067DNB1, A0A067DQD5, A0A067DXG5, A0A067DYT5, A0A067DZV2, A0A067E354, A0A067E6A3, A0A067EE38, A0A067EIJ9, A0A067EMC8, A0A067ER28, A0A067ES33, A0A067ETC3, A0A067EUM3, A0A067EZ94, A0A067EZB0, A0A067F1I4, A0A067F1T4, A0A067F1Z1, A0A067F3U2, A0A067F6V9, A0A067F7K3, A0A067F9S6, A0A067FEC3, A0A067FLY2, A0A067FNC6, A0A067FSE6, A0A067G6L1, A0A067G8Z3, A0A067G954, A0A067GB30, A0A067GJD9, A0A067GLB9, A0A067GMK2, A0A067GQ66, A0A067GR97, A0A067GRJ7, A0A067GSZ9, A0A067H1Z0, A0A067H5S1, A0A067H632, A0A067H6V4, A0A067HDM1, A0A067HFK2 -> Mixed, incl. Glycoprotein, and ALOG domain
A0A067D9C9, A0A067DDF3, A0A067DDU4, A0A067DF28, A0A067DGB7, A0A067DGN2, A0A067DHB7, A0A067DI75, A0A067DID8, A0A067DMZ1, A0A067DN61, A0A067DQD5, A0A067DXG5, A0A067DYT5, A0A067DZV2, A0A067E354, A0A067E6A3, A0A067EE38, A0A067EIJ9, A0A067EMC8, A0A067ER28, A0A067ES33, A0A067ETC3, A0A067EUM3, A0A067EZ94, A0A067EZB0, A0A067F1I4, A0A067F1T4, A0A067F1Z1, A0A067F3U2, A0A067F6V9, A0A067F7K3, A0A067F9S6, A0A067FEC3, A0A067FLY2, A0A067FSE6, A0A067G6L1, A0A067G8Z3, A0A067G954, A0A067GB30, A0A067GJD9, A0A067GLB9, A0A067GMK2, A0A067GQ66, A0A067GSZ9, A0A067H1Z0, A0A067H5S1, A0A067H632, A0A067H6V4, A0A067HDM1, A0A067HFK2 -> Mixed, incl. Glycoprotein, and ALOG domain
